Glyoxylate and dicarboxylate metabolism in Bradyrhizobium elkanii USDA 76
Subsystem of AGORA2 Bradyrhizobium elkanii USDA 76, a genome-scale metabolic model of Bradyrhizobium elkanii USDA 76, version 2.01. It holds 23 reactions and 38 genes.

reaction | equation | compartment | EC | gene rule | PMID
(R)-3-Hydroxybutanoyl-CoA:NADP+ oxidoreductase | (R)-3-hydroxybutanoyl-CoA(4-) + Nicotinamide adenine dinucleotide phosphate <=> Acetoacetyl-CoA + proton + Nicotinamide adenine dinucleotide phosphate - reduced | cytosol | - | (g.32186.CDS.509 or g.32186.CDS.1789 or g.32186.CDS.243) or (g.32186.CDS.1789 or g.32186.CDS.243 or g.32186.CDS.509) | -
Formate Dehydrogenase | Formate + Nicotinamide adenine dinucleotide => Carbon dioxide + Nicotinamide adenine dinucleotide - reduced | cytosol | 1.2.1.2 | g.32186.CDS.6985 or (g.32186.CDS.4653 or g.32186.CDS.8666 or g.32186.CDS.7629) | -
Glycoaldehyde:CO2 ligase | Carbon dioxide + glycolaldehyde => proton + 3-hydroxypyruvate | cytosol | 4.1.1.40 | g.32186.CDS.8 | -
hydroxypyruvate isomerase | 3-hydroxypyruvate <=> 2-Hydroxy-3-oxopropanoate | cytosol | 5.3.1.22 | g.32186.CDS.3999 or g.32186.CDS.4720 | -
tartronate semialdehyde reductase irreversible | 2-Hydroxy-3-oxopropanoate + proton + Nicotinamide adenine dinucleotide - reduced => D-glycerate + Nicotinamide adenine dinucleotide | cytosol | - | (g.32186.CDS.4170 or g.32186.CDS.4127) or (g.32186.CDS.4170 or g.32186.CDS.4127) | -
Glycerate Kinase | ATP + D-glycerate => D-Glycerate 2-phosphate + ADP + proton | cytosol | 2.7.1.165, 2.7.1.31 | g.32186.CDS.5872 | -
(R,R)-tartrate carboxy-lyase (D-glycerate-forming) | proton + L-tartrate <=> Carbon dioxide + D-glycerate | cytosol | 4.1.1.73 | (g.32186.CDS.2501 or g.32186.CDS.4363) and (g.32186.CDS.4363 or g.32186.CDS.2501) | -
tartronate semialdehyde reductase, NADP | 2-Hydroxy-3-oxopropanoate + proton + Nicotinamide adenine dinucleotide phosphate - reduced <=> D-glycerate + Nicotinamide adenine dinucleotide phosphate | cytosol | 1.1.1.60 | (g.32186.CDS.4127 or g.32186.CDS.4170) or (g.32186.CDS.4170 or g.32186.CDS.4127) | -
glu-L[c]:ferredoxin oxidoreductase (transaminating) | Oxidized ferredoxin + 2 L-glutamate <=> 2-Oxoglutarate + Reduced ferredoxin + L-glutamine | cytosol | 1.4.7.1 | 398525.3.993_5.peg | -
Glyoxylate synthase, reversible | Coenzyme A + proton + L-malate <=> Acetyl-CoA + glyoxylate + Water | cytosol | 2.3.3.9 | 398525.3.2430_45.peg | -
(3S)-3-Carboxy-3-hydroxypropanoyl-CoA glyoxylate-lyase | Malyl-CoA (iSO783) <=> Acetyl-CoA + glyoxylate + proton | cytosol | - | (g.32186.CDS.1023 or g.32186.CDS.5443) or (g.32186.CDS.5443 or g.32186.CDS.1023) | -
glyoxalate carboligase | 2 glyoxylate + proton => 2-Hydroxy-3-oxopropanoate + Carbon dioxide | cytosol | 4.1.1.47 | g.32186.CDS.4942 | -
Glyoxylate Oxidase | glyoxylate + Water + Nicotinamide adenine dinucleotide => 2 proton + Nicotinamide adenine dinucleotide - reduced + oxalate(2-) | cytosol | - | g.32186.CDS.8952 or g.32186.CDS.130 or g.32186.CDS.5001 or g.32186.CDS.4519 or g.32186.CDS.3146 or g.32186.CDS.7844 or g.32186.CDS.96 or g.32186.CDS.6317 or g.32186.CDS.791 or g.32186.CDS.1976 or g.32186.CDS.4652 | -
Glycolate dehydrogenase (NAD) | glyoxylate + proton + Nicotinamide adenine dinucleotide - reduced => glycolate + Nicotinamide adenine dinucleotide | cytosol | 1.1.1.26 | (g.32186.CDS.1889 and g.32186.CDS.1889) or g.32186.CDS.1889 | -
Glycolate oxidase | glycolate + O2 => glyoxylate + Hydrogen peroxide | cytosol | 1.1.3.15 | g.32186.CDS.6978 or (unknown gene and g.32186.CDS.2474) | -
Glycolate Dehydrogenase (NADP) | glyoxylate + proton + Nicotinamide adenine dinucleotide phosphate - reduced => glycolate + Nicotinamide adenine dinucleotide phosphate | cytosol | 1.1.1.79 | g.32186.CDS.1889 and g.32186.CDS.1889 | -
Glycolate oxidase | glycolate + Ubiquinone-8 => glyoxylate + Ubiquinol-8 | cytosol | 1.1.3.15 | g.32186.CDS.2474 and g.32186.CDS.2889 and g.32186.CDS.2303 | -
Glycolate oxidase | glycolate + Menaquinone 8 => glyoxylate + Menaquinol 8 | cytosol | 1.1.3.15 | g.32186.CDS.2474 and g.32186.CDS.2303 and g.32186.CDS.2889 | -
Glycolate oxidase | 2-Demethylmenaquinone 8 + glycolate => 2-Demethylmenaquinol 8 + glyoxylate | cytosol | 1.1.3.15 | g.32186.CDS.2474 and g.32186.CDS.2889 and g.32186.CDS.2303 | -
lacaldehyde reductase (S-propane-1,2-diol forming) | proton + (S)-lactaldehyde + Nicotinamide adenine dinucleotide - reduced <=> (S)-propane-1,2-diol + Nicotinamide adenine dinucleotide | cytosol | 1.1.1.77 | - | -
Phosphoglycolate Phosphatase | 2-phosphonatoglycolate(3-) + Water => glycolate + hydrogenphosphate | cytosol | 3.1.3.18 | g.32186.CDS.7746 or g.32186.CDS.4110 | -
tartrate dehydrogenase | Nicotinamide adenine dinucleotide + L-tartrate <=> proton + Nicotinamide adenine dinucleotide - reduced + Oxaloglycolate | cytosol | 1.1.1.93 | ((g.32186.CDS.4363 or g.32186.CDS.2501) and (g.32186.CDS.2501 or g.32186.CDS.4363)) or (g.32186.CDS.2501 or g.32186.CDS.4363) | -
meso-Tartaric acid:NAD+ oxidoreductase | Nicotinamide adenine dinucleotide + meso-Tartrate <=> proton + Nicotinamide adenine dinucleotide - reduced + Oxaloglycolate | cytosol | 1.1.1.93 | ((g.32186.CDS.2501 or g.32186.CDS.4363) and (g.32186.CDS.4363 or g.32186.CDS.2501)) or (g.32186.CDS.2501 or g.32186.CDS.4363) | -

Genes: g.32186.CDS.509, g.32186.CDS.1789, g.32186.CDS.243, g.32186.CDS.6985, g.32186.CDS.4653, g.32186.CDS.8666, g.32186.CDS.7629, g.32186.CDS.8, 398525.3.993_5.peg, g.32186.CDS.4942, g.32186.CDS.8952, g.32186.CDS.130, g.32186.CDS.5001, g.32186.CDS.4519, g.32186.CDS.3146, g.32186.CDS.7844, g.32186.CDS.96, g.32186.CDS.6317, g.32186.CDS.791, g.32186.CDS.1976, g.32186.CDS.4652, 398525.3.2430_45.peg, g.32186.CDS.5872, g.32186.CDS.1889, g.32186.CDS.6978, g.32186.CDS.2474, g.32186.CDS.2889, g.32186.CDS.2303, g.32186.CDS.3999, g.32186.CDS.4720, g.32186.CDS.1023, g.32186.CDS.5443, g.32186.CDS.7746, g.32186.CDS.4110, g.32186.CDS.2501, g.32186.CDS.4363, g.32186.CDS.4170, g.32186.CDS.4127